RNA degradation - Neomicrococcus aestuarii
KEGG pathway nae03018
Organism: Neomicrococcus aestuarii (Prokaryotes > Bacteria > Actinomycetota > Neomicrococcus)
Derived from the reference map by orthology, which does not show that the pathway is active here.
Class: Genetic Information Processing > Folding, sorting and degradation

The correct processing, quality control and turnover of cellular RNA molecules are critical to many aspects in the expression of genetic information. In eukaryotes, two major pathways of mRNA decay exist and both pathways are initiated by poly(A) shortening of the mRNA. In the 5' to 3' pathway, this is followed by decapping which then permits the 5' to 3' exonucleolytic degradation of transcripts. In the 3' to 5' pathway, the exosome, a large multisubunit complex, plays a key role. The exosome exists in archaeal cells, too. In bacteria, endoribonuclease E, a key enzyme involved in RNA decay and processing, organizes a protein complex called degradosome. RNase E or R interacts with the phosphate-dependent exoribonuclease polynucleotide phosphorylase, DEAD-box helicases, and additional factors in the RNA-degrading complex.

Genes
BHE16_05365: phosphopyruvate hydratase [K01689; EC 4.2.1.11]
BHE16_04080: polyribonucleotide nucleotidyltransferase [K00962; EC 2.7.7.8]
BHE16_11190: ATP-dependent RNA helicase [K05592; EC 5.6.2.7]
BHE16_01170: transcription termination factor Rho [K03628]
BHE16_04005: RNase J family beta-CASP ribonuclease [K12574; EC 3.1.-.-]
BHE16_10545: molecular chaperone DnaK [K04043]
BHE16_05875: chaperonin GroL [K04077; EC 5.6.1.7]
BHE16_11700: chaperonin GroL [K04077; EC 5.6.1.7]
BHE16_11290: RNA degradosome polyphosphate kinase [K00937; EC 2.7.4.1]
BHE16_03825: polyphosphate kinase 2 [K22468; EC 2.7.4.34]
BHE16_11590: polyphosphate kinase 2 [K22468; EC 2.7.4.34]
BHE16_08325: CCA tRNA nucleotidyltransferase [K00974; EC 2.7.7.72, 3.1.3.-, 3.1.4.-]
